FAD biosynthesis in Wylensekiella montiformis

Class: Cofactor biosynthesis. Proteins placed by automatic annotation (unreviewed entries).

Sub-pathway: FAD from FMN
Step 1 of 1: FAD synthase (EC 2.7.7.2); riboflavin kinase (EC 2.7.1.26). Genes: ribF (FYJ78_04190, A0A6I2UT57)
  FMN + ATP + H(+) = FAD + diphosphate [RHEA:17237]
  riboflavin + ATP = FMN + ADP + H(+) [RHEA:14357]
